Organism: Streptococcus pneumoniae D39
Source: SPNE373153Cyc 17.0 (computationally predicted pathway/genome database)

Reactions in order:
1. phosphate + thymidine <=> 2'-deoxy-α-D-ribose 1-phosphate + thymine (EC 2.4.2.2, 2.4.2.4)
   enzyme: pyrimidine-nucleoside phosphorylase, encoded by pdp (SPD_0736); located in cytoplasm
2. H2O + 2'-deoxycytidine => 2'-deoxyuridine + ammonia (EC 3.5.4.14)
   enzyme: cytidine and deoxycytidylate deaminase family protein, encoded by SPD_0648; located in cytoplasm
3. 2'-deoxyuridine + phosphate => 2'-deoxy-α-D-ribose 1-phosphate + uracil (EC 2.4.2.2, 2.4.2.23)
   enzyme: pyrimidine-nucleoside phosphorylase, encoded by pdp (SPD_0736); located in cytoplasm
   follows step 1
4. 2'-deoxy-α-D-ribose 1-phosphate => 2-deoxy-D-ribose 5-phosphate (EC 5.4.2.7)
   enzyme: phosphopentomutase, encoded by deoB (SPD_0724); located in cytoplasm
5. 2-deoxy-D-ribose 5-phosphate => acetaldehyde + D-glyceraldehyde 3-phosphate (EC 4.1.2.4)
   enzyme: deoxyribose-phosphate aldolase, encoded by deoC (SPD_0737); located in cytoplasm
6. acetaldehyde + coenzyme A + NAD+ <=> acetyl-CoA + NADH + H+ (EC 1.2.1.10)
   enzyme: acetaldehyde dehydrogenase, encoded by SPD_1834; located in cytoplasm; evidence: computational, PMID 15189570

Genes (5): pdp, SPD_0648, deoB, deoC, SPD_1834

The pathway described above is: superpathway of pyrimidine deoxyribonucleosides degradation

Identifier: PWY0-1298
Pathway class: Pyrimidine Nucleotides Degradation
Sub-pathways: 2'-deoxy-α-D-ribose 1-phosphate degradation; pyrimidine deoxyribonucleosides degradation to 2'-deoxyribose 1-phosphate
Evidence: computational
